Betaine biosynthesis via choline pathway in Aspergillus taichungensis

Class: Amine and polyamine biosynthesis. Proteins placed by automatic annotation (unreviewed entries).

Sub-pathway: betaine aldehyde from choline (monooxygenase route)
Step 1 of 1: choline monooxygenase (EC 1.14.15.7). Genes: BDW42DRAFT_180879 (A0A2J5HEN5), BDW42DRAFT_179241 (A0A2J5HH23), BDW42DRAFT_192207 (A0A2J5I186)
  choline + 2 reduced [2Fe-2S]-[ferredoxin] + O2 + 2 H(+) = betaine aldehyde hydrate + 2 oxidized [2Fe-2S]-[ferredoxin] + H2O [RHEA:17769]
